Organism: Miscanthus sinensis
Source: MapMan bin assignment (PLAZA 5.0)

HRD1 E3 ligase complex (18):
Misin01G084200, Misin01G409300, Misin02G070100, Misin02G398200, Misin06G317400, Misin09G041900, Misin10G025700, Misin11G202900, Misin14G126500, Misin15G135300, Misin15G135400, Misin16G164800, Misin17G162300, Misin18G131700, Misin18G205600, Misin19G129800, Misin19G203000, MisinT370300

Substrate extraction (6):
Misin01G003400 Misin11G121900 Misin16G030300 Misin16G079900 Misin17G084600 MisinT436000

Substrate processing (10):
Misin01G315800, Misin03G268800, Misin13G169900, Misin02G305100, Misin02G305000, Misin04G036700, Misin04G291400, Misin03G023900, Misin07G247200, Misin02G304800

Delivery to (11):
Misin01G174100, Misin01G495800, Misin02G283300, Misin02G504200, Misin03G170000, Misin04G181300, Misin07G062000, Misin07G080700, Misin08G061200, Misin18G116400, Misin19G116900

MapMan bin: Protein homeostasis > ubiquitin-proteasome system > membrane-associated protein degradation > ER-associated protein degradation (ERAD)
Identifier: 19.2.4.2
Parent bin: Protein homeostasis > ubiquitin-proteasome system > membrane-associated protein degradation
Child terms with annotated genes: Protein homeostasis > ubiquitin-proteasome system > membrane-associated protein degradation > ER-associated protein degradation (ERAD) > HRD1 E3 ubiquitin ligase complex (18); Protein homeostasis > ubiquitin-proteasome system > membrane-associated protein degradation > ER-associated protein degradation (ERAD) > substrate extraction (6); Protein homeostasis > ubiquitin-proteasome system > membrane-associated protein degradation > ER-associated protein degradation (ERAD) > substrate processing (10); Protein homeostasis > ubiquitin-proteasome system > membrane-associated protein degradation > ER-associated protein degradation (ERAD) > delivery to proteasome (11)
